MapMan bin: Multi-process regulation > phosphatidylinositol and inositol phosphate system > biosynthesis > inositol phosphate kinase activities > inositol polyphosphate multikinase (IPK2)
Species: Cenchrus purpureus
Database: MapMan bin assignment (PLAZA 5.0)
Identifier: 27.5.1.5.2
Parent bin: Multi-process regulation > phosphatidylinositol and inositol phosphate system > biosynthesis > inositol phosphate kinase activities

Genes assigned to this bin (2):
- GWHGAORA023839
- GWHGAORA059271
